Hepatocellular carcinoma - Ictidomys tridecemlineatus (thirteen-lined ground squirrel)
KEGG pathway iti05225
Organism: Ictidomys tridecemlineatus (thirteen-lined ground squirrel) (Eukaryotes > Animals > Mammals > Rodents)
Genes are placed on KEGG's reference pathway by orthology. The organism may not use every step.
Class: Human Diseases > Cancer: specific types

Interactions and regulation (reference wiring, genes placed by orthology)
- Key: -> activation, -| inhibition, => induced expression, =| repressed expression, --- binding, -+- dissociation, ..> indirect effect, -/- lost interaction, ... state change.
- Tgfa -> Egfr
- Egfr -> Shc1/Shc2/Shc4; Pik3cb group (Pik3cb, Pik3ca, Pik3cd, Pik3r1, Pik3r2, Pik3r3, 101962660 [PIK3CA_B_D], 101965906 [PIK3CA_B_D], 101968896 [PIK3CA_B_D])
- Egfr -> Plcg1/Plcg2 (indirect effect)
- Shc1/Shc2/Shc4 -> Grb2
- Grb2 -> Sos1/Sos2
- Sos1/Sos2 -> Hras/Kras/Nras
- Hras/Kras/Nras -> Araf/Braf/Raf1
- Araf/Braf/Raf1 -> Map2k1/Map2k2 (phosphorylation)
- Map2k1/Map2k2 -> Mapk3/Mapk1 (phosphorylation)
- Plcg1/Plcg2 -> D-myo-Inositol 1,4,5-trisphosphate; Diacylglycerol
- Diacylglycerol -> Prkca/Prkcb/Prkcg
- Prkca/Prkcb/Prkcg -> Elk1
- Pik3cb group -> Phosphatidylinositol-3,4,5-trisphosphate
- Phosphatidylinositol-3,4,5-trisphosphate -> Akt2/Akt1/Akt3
- Akt2/Akt1/Akt3 -> Mtor (indirect effect)
- Akt2/Akt1/Akt3 -| Bad
- Bad -| Bcl2l1/101970798 [BCL2L1]/101973874 [BCL2L1]
- Mtor -> Rps6kb1/Rps6kb2
- Calcium cation -> Prkca/Prkcb/Prkcg
- Rb1 -/- E2f1/E2f2/E2f3
- Igf2 -> Igf1r
- Igf1r -> Shc1/Shc2/Shc4; Pik3cb group
- Tert -> DNA
- Pten -/- Phosphatidylinositol-3,4,5-trisphosphate
- Tp53 -/- Cdkn1a; Gadd45b/Gadd45g/Gadd45a; Bax; Bak1; Ddb2; Polk
- 101977127 [CDKN2A] -/- the complex of Cdk4/Cdk6 + Ccnd1
- the complex of Cdk4/Cdk6 + Ccnd1 phosphorylates Rb1
- Rb1 -+- E2f1/E2f2/E2f3
- Tgfb1/Tgfb2/Tgfb3 -> the complex of Tgfbr1 + Tgfbr2
- the complex of Tgfbr1 + Tgfbr2 -/- Smad2/Smad3
- Smad2/Smad3 --- Smad4
- Wnt1 group (Wnt1, Wnt2b, Wnt2, Wnt3a, Wnt3, Wnt4, Wnt5b, Wnt5a, Wnt6, Wnt7b, Wnt7a, Wnt8a, Wnt8b, Wnt9a, Wnt9b, Wnt10a, Wnt10b, Wnt11, Wnt16) -> the complex of Lrp6/Lrp5 + Fzd1 group (Fzd1, Fzd7, Fzd2, Fzd3, Fzd4, Fzd8, Fzd5, Fzd6, Fzd9, Fzd10)
- Fzd1 group -> Dvl3/Dvl2/Dvl1
- Dvl3/Dvl2/Dvl1 --- Frat1/Frat2
- Dvl3/Dvl2/Dvl1 -| Gsk3b
- Superoxide -| Keap1
- Keap1 -| Nfe2l2
- Acrolein -| Keap1
- Hydroperoxyl radical -| Keap1
- 4-Hydroxynonenal -| Keap1
- the complex of Axin1/Axin2 + Apc/Apc2 + Gsk3b -| the complex of Csnk1a1/101957545 [CSNK1A] + Ctnnb1 (phosphorylation)
- Hydrogen peroxide -| Keap1
- Nitric oxide -| Keap1
- Ctnnb1 -> Tcf7 group (Tcf7, Tcf7l1, Tcf7l2, Lef1)
- Tcf7 group => Myc; Ccnd1
- Hydroxyl radical -| Keap1
- Nfe2l2 => Hmox1; Nqo1; Mgst3 group (Mgst3, Gsta4, Gstm4, Gstm3, Gsto2, Gsto1, Mgst2, Gstt4, Mgst1, Gstp1, 101958355 [GST], 101958631 [GST], 101958905 [GST], 101959378 [GST], 101959480 [GST], 101959659 [GST], 101959770 [GST], 101960145 [GST], 101963741 [GST], 101964037 [GST], 101964314 [GST], 101964591 [GST], 101968781 [GST], 101969871 [GST], 101975766 [GST], 120883630 [GST]); Txnrd2/Txnrd1/Txnrd3
- Hgf -> Met
- Met -> Grb2; Gab1
- Gab1 -> Pik3cb group
- Akt2/Akt1/Akt3 -| Bad (phosphorylation)
- the complex of Arid1b/Arid1a + Actb/Actg1/101954496 [ACTB_G1] + Phf10/Dpf3/Dpf1 + Actl6a/Actl6b + Smarcd1/Smarcd3/Smarcd2 + Smarce1 --- the complex of Smarcb1 + Smarcc2/Smarcc1 + Smarca2/Smarca4
- the complex of Smarcb1 + Smarcc2/Smarcc1 + Smarca2/Smarca4 --- the complex of Arid2 + Pbrm1 + Smarce1 + Actb/Actg1/101954496 [ACTB_G1] + Actl6a/Actl6b + Smarcd1/Smarcd3/Smarcd2 + Phf10/Dpf3/Dpf1

Genes
- Wnt2b (101963186): protein Wnt-2b [K00182]
- Wnt2 (101972595): protein Wnt-2 [K00182]
- Wnt3a (101959887): protein Wnt-3a [K00312]
- Wnt3 (101960382): proto-oncogene Wnt-3 isoform X1 [K00312]
- Nqo1 (101974146): NAD(P)H dehydrogenase (quinone) [K00355; EC 1.6.5.2]
- Wnt4 (101959379): protein Wnt-4 [K00408]
- Wnt5b (101958982): protein Wnt-5b [K00444]
- Wnt5a (101959569): protein Wnt-5a isoform X1 [K00444]
- Wnt6 (101963721): protein Wnt-6 [K00445]
- Hmox1 (101956544): heme oxygenase 1 [K00510; EC 1.14.14.18]
- Wnt7b (101960896): protein Wnt-7b isoform X1 [K00572]
- Wnt7a (101961040): protein Wnt-7a [K00572]
- Wnt8a (101961151): protein Wnt-8a [K00714]
- Wnt8b (101964030): protein Wnt-8b [K00714]
- Mgst3 (101957208): microsomal glutathione S-transferase 3 [K00799; EC 2.5.1.18]
- Gsta4 (101958062): glutathione S-transferase [K00799; EC 2.5.1.18]
- 101958355: glutathione S-transferase [K00799; EC 2.5.1.18]
- 101958631: glutathione S-transferase [K00799; EC 2.5.1.18]
- Gstm4 (101958900): glutathione S-transferase [K00799; EC 2.5.1.18]
- 101958905: glutathione S-transferase [K00799; EC 2.5.1.18]
- 101959378: glutathione S-transferase [K00799; EC 2.5.1.18]
- 101959480: glutathione S-transferase [K00799; EC 2.5.1.18]
- 101959659: glutathione S-transferase [K00799; EC 2.5.1.18]
- 101959770: glutathione S-transferase [K00799; EC 2.5.1.18]
- 101960145: glutathione S-transferase [K00799; EC 2.5.1.18]
- Gstm3 (101961586): glutathione S-transferase Mu 3 [K00799; EC 2.5.1.18]
- Gsto2 (101962126): glutathione S-transferase omega-2 [K00799; EC 2.5.1.18]
- Gsto1 (101962781): glutathione S-transferase omega-1 [K00799; EC 2.5.1.18]
- 101963741: glutathione S-transferase [K00799; EC 2.5.1.18]
- 101964037: glutathione S-transferase [K00799; EC 2.5.1.18]
- 101964314: glutathione S-transferase [K00799; EC 2.5.1.18]
- 101964591: glutathione S-transferase [K00799; EC 2.5.1.18]
- Mgst2 (101964756): microsomal glutathione S-transferase 2 isoform X1 [K00799; EC 2.5.1.18]
- Gstt4 (101967794): glutathione S-transferase [K00799; EC 2.5.1.18]
- 101968781: glutathione S-transferase [K00799; EC 2.5.1.18]
- 101969871: glutathione S-transferase [K00799; EC 2.5.1.18]
- Mgst1 (101972974): microsomal glutathione S-transferase 1 [K00799; EC 2.5.1.18]
- 101975766: glutathione S-transferase [K00799; EC 2.5.1.18]
- 120883630: glutathione S-transferase [K00799; EC 2.5.1.18]
- 101962660: phosphatidylinositol-4,5-bisphosphate 3-kinase catalytic subunit alpha/beta/delta [K00922; EC 2.7.1.153]
- 101965906: phosphatidylinositol-4,5-bisphosphate 3-kinase catalytic subunit alpha/beta/delta [K00922; EC 2.7.1.153]
- 101968896: phosphatidylinositol-4,5-bisphosphate 3-kinase catalytic subunit alpha/beta/delta [K00922; EC 2.7.1.153]
- Pik3cb (101970750): phosphatidylinositol 4,5-bisphosphate 3-kinase catalytic subunit beta isoform [K00922; EC 2.7.1.153]
- Pik3ca (101976353): phosphatidylinositol 4,5-bisphosphate 3-kinase catalytic subunit alpha isoform [K00922; EC 2.7.1.153]
- Pik3cd (101978230): phosphatidylinositol 4,5-bisphosphate 3-kinase catalytic subunit delta isoform isoform X1 [K00922; EC 2.7.1.153]
- Wnt9a (101963300): protein Wnt-9a [K01064]
- Wnt9b (101966718): protein Wnt-9b [K01064]
- Pten (101957392): phosphatidylinositol 3,4,5-trisphosphate 3-phosphatase and dual-specificity protein phosphatase PTEN isoform X2 [K01110; EC 3.1.3.16, 3.1.3.48, 3.1.3.67]
- Plcg1 (101955103): 1-phosphatidylinositol 4,5-bisphosphate phosphodiesterase gamma-1 [K01116; EC 3.1.4.11]
- Wnt10a (101964021): protein Wnt-10a [K01357]
- Wnt10b (101970053): protein Wnt-10b [K01357]
- Wnt11 (101960178): protein Wnt-11 isoform X1 [K01384]
- Wnt16 (101975144): protein Wnt-16 [K01558]
- Apc (101957905): adenomatous polyposis coli protein isoform X6 [K02085]
- Apc2 (101964681): adenomatous polyposis coli protein 2 [K02085]
- Cdk4 (101977768): cyclin-dependent kinase 4 isoform X1 [K02089; EC 2.7.11.22]
- Cdk6 (101968588): cyclin-dependent kinase 6 [K02091; EC 2.7.11.22]
- Ctnnb1 (101958056): catenin beta-1 isoform X1 [K02105]
- Axin1 (101978674): axin-1 isoform X1 [K02157]
- Bad (101960598): bcl2-associated agonist of cell death isoform X2 [K02158]
- Bax (101976941): apoptosis regulator BAX isoform X1 [K02159]
- Fzd2 (101964112): frizzled-2 [K02235]
- Fzd3 (101976944): frizzled-3 isoform X1 [K02329]
- Dvl3 (101963152): segment polarity protein dishevelled homolog DVL-3 isoform X1 [K02353]
- Dvl2 (101968353): segment polarity protein dishevelled homolog DVL-2 isoform X3 [K02353]
- Dvl1 (101977696): segment polarity protein dishevelled homolog DVL-1 isoform X1 [K02353]
- Fzd4 (101956940): frizzled-4 [K02354]
- Fzd8 (101955107): frizzled-8 [K02375]
- Fzd5 (101966062): frizzled-5 [K02375]
- Fzd6 (101964140): frizzled-6 [K02376]
- Fzd1 (101955906): frizzled-1 [K02432]
- Fzd7 (101961593): frizzled-7 isoform X2 [K02432]
- Tcf7 (101967509): transcription factor 7 isoform X8 [K02620]
- Pik3r1 (101962360): phosphatidylinositol 3-kinase regulatory subunit alpha isoform X1 [K02649]
- Pik3r2 (101964684): phosphatidylinositol 3-kinase regulatory subunit beta [K02649]
- Pik3r3 (101972903): phosphatidylinositol 3-kinase regulatory subunit gamma [K02649]
- Prkca (101970466): protein kinase C alpha type [K02677; EC 2.7.11.13]
- Hras (101959985): GTPase HRas isoform X2 [K02833]
- Fzd9 (101967677): frizzled-9 [K02842]
- Fzd10 (101977590): frizzled-10 [K02842]
- Lrp6 (101964123): low-density lipoprotein receptor-related protein 6 [K03068]
- Lrp5 (101971833): low-density lipoprotein receptor-related protein 5 [K03068]
- Frat1 (101969989): proto-oncogene FRAT1 [K03069]
- Gsk3b (101976552): glycogen synthase kinase-3 beta isoform X1 [K03083; EC 2.7.11.26]
- Frat2 (101969711): LOW QUALITY PROTEIN: GSK-3-binding protein FRAT2 [K03096]
- Sos1 (101960867): son of sevenless homolog 1 isoform X1 [K03099]
- Sos2 (101963124): son of sevenless homolog 2 [K03099]
- Wnt1 (101970345): proto-oncogene Wnt-1 [K03209]
- Polk (101959060): DNA polymerase kappa [K03511; EC 2.7.7.7]
- Egfr (101961479): epidermal growth factor receptor isoform X1 [K04361; EC 2.7.10.1]
- Grb2 (101959359): growth factor receptor-bound protein 2 [K04364]
- Braf (101971244): serine/threonine-protein kinase B-raf isoform X5 [K04365; EC 2.7.11.1]
- Raf1 (101976082): RAF proto-oncogene serine/threonine-protein kinase isoform X1 [K04366; EC 2.7.11.1]
- Map2k1 (101971364): dual specificity mitogen-activated protein kinase kinase 1 isoform X1 [K04368; EC 2.7.12.2]
- Map2k2 (101974776): dual specificity mitogen-activated protein kinase kinase 2 [K04369; EC 2.7.12.2]
- Mapk3 (101957333): mitogen-activated protein kinase 3 [K04371; EC 2.7.11.24]
- Mapk1 (101970679): mitogen-activated protein kinase 1 [K04371; EC 2.7.11.24]
- Elk1 (101961905): ETS domain-containing protein Elk-1 isoform X2 [K04375]
- Myc (101957086): myc proto-oncogene protein [K04377]
- Axin2 (101957727): axin-2 isoform X1 [K04385]
- Tgfbr2 (101957948): TGF-beta receptor type-2 isoform X1 [K04388; EC 2.7.11.30]
- Gadd45b (101962416): growth arrest and DNA damage-inducible protein GADD45 beta [K04402]
- Gadd45g (101974624): growth arrest and DNA damage-inducible protein GADD45 gamma [K04402]
- Gadd45a (101975521): growth arrest and DNA damage-inducible protein GADD45 alpha [K04402]
- Tp53 (101957738): cellular tumor antigen p53 [K04451]
- Akt2 (101955522): RAC-beta serine/threonine-protein kinase [K04456; EC 2.7.11.1]
- Akt1 (101969987): RAC-alpha serine/threonine-protein kinase isoform X1 [K04456; EC 2.7.11.1]
- Akt3 (101972098): RAC-gamma serine/threonine-protein kinase isoform X1 [K04456; EC 2.7.11.1]
- Tcf7l1 (101973298): transcription factor 7-like 1 [K04490]
- Tcf7l2 (101965611): transcription factor 7-like 2 isoform X18 [K04491]
- Lef1 (101971761): lymphoid enhancer-binding factor 1 isoform X2 [K04492]
- Smad2 (101968120): mothers against decapentaplegic homolog 2 isoform X1 [K04500]
- Smad4 (101962278): mothers against decapentaplegic homolog 4 isoform X1 [K04501]
- Ccnd1 (120889971): G1/S-specific cyclin-D1 [K04503]
- Bcl2l1 (101955352): bcl-2-like protein 1 [K04570]
- 101970798: Bcl-2-like 1 (apoptosis regulator Bcl-X) [K04570]
- 101973874: Bcl-2-like 1 (apoptosis regulator Bcl-X) [K04570]
- Tgfbr1 (101970645): TGF-beta receptor type-1 isoform X2 [K04674; EC 2.7.11.30]
- Rps6kb1 (101957220): ribosomal protein S6 kinase beta-1 isoform X1 [K04688; EC 2.7.11.1]
- Rps6kb2 (101970848): ribosomal protein S6 kinase beta-2 isoform X2 [K04688; EC 2.7.11.1]
- Igf1r (101960744): insulin-like growth factor 1 receptor isoform X1 [K05087; EC 2.7.10.1]
- Met (101973838): hepatocyte growth factor receptor [K05099; EC 2.7.10.1]
- Hgf (101977507): hepatocyte growth factor isoform X1 [K05460]
- Nfe2l2 (101965142): nuclear factor erythroid 2-related factor 2 [K05638]
- 101954496: actin beta/gamma 1 [K05692]
- Actb (101958638): actin, cytoplasmic 1 [K05692]
- Actg1 (101958696): actin, cytoplasmic 2 [K05692]
- Plcg2 (101973111): 1-phosphatidylinositol 4,5-bisphosphate phosphodiesterase gamma-2 [K05859; EC 3.1.4.11]
- Shc1 (101962115): SHC-transforming protein 1 isoform X1 [K06279]
- Rb1 (101976066): retinoblastoma-associated protein isoform X3 [K06618]
- E2f3 (101975128): transcription factor E2F3 isoform X1 [K06620]
- 101977127: cyclin-dependent kinase inhibitor 2A [K06621]
- Cdkn1a (101961877): cyclin-dependent kinase inhibitor 1 isoform X1 [K06625]
- Mtor (101978245): serine/threonine-protein kinase mTOR [K07203; EC 2.7.11.1]
- Kras (101964114): GTPase KRas isoform X1 [K07827]
- Nras (101975906): GTPase NRas [K07828]
- Tgfa (101969278): protransforming growth factor alpha isoform X2 [K08774]
- Araf (101960571): serine/threonine-protein kinase A-Raf isoform X2 [K08845; EC 2.7.11.1]
- 101957545: LOW QUALITY PROTEIN: casein kinase I-like [K08957; EC 2.7.11.1]
- Csnk1a1 (101967094): casein kinase I isoform X1 [K08957; EC 2.7.11.1]
- E2f2 (101978637): transcription factor E2F2 [K09389]
- Gab1 (101954920): GRB2-associated-binding protein 1 isoform X2 [K09593]
- Ddb2 (101976741): DNA damage-binding protein 2 isoform X2 [K10140]
- Keap1 (101964420): kelch-like ECH-associated protein 1 [K10456]
- Tert (101960158): telomerase reverse transcriptase [K11126; EC 2.7.7.49]
- Actl6a (101957543): actin-like protein 6A [K11340]
- Smarca2 (101958762): SWI/SNF-related matrix-associated actin-dependent regulator of chromatin subfamily A member 2/4 [K11647; EC 5.6.2.-]
- Smarca4 (101971256): SWI/SNF-related matrix-associated actin-dependent regulator of chromatin subfamily A member 2/4 [K11647; EC 5.6.2.-]
- Smarcb1 (101965757): SWI/SNF-related matrix-associated actin-dependent regulator of chromatin subfamily B member 1 [K11648]
- Smarcc2 (101957661): SWI/SNF-related matrix-associated actin-dependent regulator of chromatin subfamily C [K11649]
- Smarcc1 (101971733): SWI/SNF-related matrix-associated actin-dependent regulator of chromatin subfamily C [K11649]
- Smarcd1 (101955873): SWI/SNF-related matrix-associated actin-dependent regulator of chromatin subfamily D [K11650]
- Smarcd3 (101957342): SWI/SNF-related matrix-associated actin-dependent regulator of chromatin subfamily D [K11650]
- Smarcd2 (101973922): SWI/SNF-related matrix-associated actin-dependent regulator of chromatin subfamily D [K11650]
- Smarce1 (101976139): SWI/SNF-related matrix-associated actin-dependent regulator of chromatin subfamily E member 1 [K11651]
- Actl6b (101977749): actin-like protein 6B [K11652]
- Arid1b (101956929): AT-rich interactive domain-containing protein 1 [K11653]
- Arid1a (101959664): AT-rich interactive domain-containing protein 1 [K11653]
- Pbrm1 (101975545): protein polybromo-1 [K11757]
- Arid2 (101972856): AT-rich interactive domain-containing protein 2 [K11765]
- Tgfb1 (101969993): transforming growth factor beta-1 proprotein [K13375]
- Tgfb2 (101967599): transforming growth factor beta-2 proprotein isoform X2 [K13376]
- Tgfb3 (101961791): transforming growth factor beta-3 proprotein [K13377]
- Igf2 (101966501): insulin-like growth factor II isoform X2 [K13769]
- Bak1 (101975830): bcl-2 homologous antagonist/killer isoform X2 [K14021]
- Shc2 (101960401): SHC-transforming protein 2 isoform X1 [K17447]
- Shc4 (101973095): SHC-transforming protein 4 isoform X1 [K17449]
- E2f1 (101961922): transcription factor E2F1 [K17454]
- Prkcb (101954994): protein kinase C beta type [K19662; EC 2.7.11.13]
- Prkcg (101964638): protein kinase C gamma type [K19663; EC 2.7.11.13]
- Txnrd2 (101962030): thioredoxin reductase (NADPH) [K22182; EC 1.8.1.9]
- Txnrd1 (101965708): thioredoxin reductase (NADPH) [K22182; EC 1.8.1.9]
- Txnrd3 (101967924): thioredoxin reductase (NADPH) [K22182; EC 1.8.1.9]
- Phf10 (101970894): BRG1-associated factor 45A [K22197]
- Dpf3 (101969738): zinc finger protein neuro-d4/cer-d4 [K22198]
- Dpf1 (101976123): zinc finger protein neuro-d4/cer-d4 [K22198]
- Smad3 (101973097): mothers against decapentaplegic homolog 3 isoform X1 [K23605]
- Gstp1 (101967788): glutathione S-transferase P [K23790; EC 2.5.1.18]
